L-lysine biosynthesis via DAP pathway in Pullulanibacillus pueri

Class: Amino-acid biosynthesis. Proteins placed by automatic annotation (unreviewed entries).

Sub-pathway: (S)-tetrahydrodipicolinate from L-aspartate
Step 1 of 4: aspartate kinase (EC 2.7.2.4). Genes: dapG (GCM10007096_20810, A0A8J2ZVY6), yclM (GCM10007096_11590, A0A8J3EKT1), lysC (GCM10007096_25100, A0A8J3EN84)
  L-aspartate + ATP = 4-phospho-L-aspartate + ADP [RHEA:23776]
Step 2 of 4: aspartate-semialdehyde dehydrogenase (EC 1.2.1.11). Genes: asd (GCM10007096_20820, A0A8J2ZVP3)
  L-aspartate 4-semialdehyde + phosphate + NADP(+) = 4-phospho-L-aspartate + NADPH + H(+) [RHEA:24284]
Step 3 of 4: 4-hydroxy-tetrahydrodipicolinate synthase (EC 4.3.3.7). Genes: dapA (GCM10007096_20800, A0A8J2ZWL5)
  L-aspartate 4-semialdehyde + pyruvate = (2S,4S)-4-hydroxy-2,3,4,5-tetrahydrodipicolinate + H2O + H(+) [RHEA:34171]
Step 4 of 4: 4-hydroxy-tetrahydrodipicolinate reductase (EC 1.17.1.8). Genes: dapB (GCM10007096_13010, A0A8J2ZUI2)
  (S)-2,3,4,5-tetrahydrodipicolinate + NADP(+) + H2O = (2S,4S)-4-hydroxy-2,3,4,5-tetrahydrodipicolinate + NADPH + H(+) [RHEA:35331]
  (S)-2,3,4,5-tetrahydrodipicolinate + NAD(+) + H2O = (2S,4S)-4-hydroxy-2,3,4,5-tetrahydrodipicolinate + NADH + H(+) [RHEA:35323]

Sub-pathway: LL-2,6-diaminopimelate from (S)-tetrahydrodipicolinate (acetylase route)
Step 1 of 3: tetrahydrodipicolinate N-acetyltransferase (EC 2.3.1.89). Genes: dapH (GCM10007096_02040, A0A8J2ZSC5)
  (S)-2,3,4,5-tetrahydrodipicolinate + acetyl-CoA + H2O = L-2-acetamido-6-oxoheptanedioate + CoA [RHEA:13085]
Step 3 of 3: N-acetyldiaminopimelate deacetylase (EC 3.5.1.47). Genes: GCM10007096_02050 (A0A8J2ZR27)
  N-acetyl-(2S,6S)-2,6-diaminopimelate + H2O = (2S,6S)-2,6-diaminopimelate + acetate [RHEA:20405]

Sub-pathway: DL-2,6-diaminopimelate from LL-2,6-diaminopimelate
Step 1 of 1: diaminopimelate epimerase (EC 5.1.1.7). Genes: dapF (GCM10007096_03980, A0A8J2ZS67)
  (2S,6S)-2,6-diaminopimelate = meso-2,6-diaminopimelate [RHEA:15393]

Sub-pathway: L-lysine from DL-2,6-diaminopimelate
Step 1 of 1: diaminopimelate decarboxylase (EC 4.1.1.20). Genes: lysA (GCM10007096_13750, A0A8J2ZV85)
  meso-2,6-diaminopimelate + H(+) = L-lysine + CO2 [RHEA:15101]
